23S rRNA modification in Thermoplasma acidophilum DSM 1728

Genome GCF_000195915.1 (Thermoplasmatota); 1 of 12 orthologous groups present.

- RlmE, 23S rRNA U2552 (ribose-2'-O)-methylase RlmE/FtsJ (COG0293; EC 2.1.1.166): TA_RS07065 (WP_010901772.1, 205 aa)
Not found in this genome: RlmF (COG3129), RlmH (COG1576), RlmJ (COG2961), RlmK (COG1092), RlmL (COG0116), RlmM (COG2933), RlmN (COG0820), RlhA (COG0826), RluA (COG0564), MrnC (COG1939), YhaM (COG3481)
